A KEGG organism pathway
Organism: Salinimonas iocasae (Prokaryotes > Bacteria > other Gammaproteobacteria > Salinimonas)
Genes are placed on KEGG's reference pathway by orthology. The organism may not use every step.

Reactions
Sulfatide => Galactosylceramide. Sulfatide + H2O <=> Galactosylceramide + Sulfate (R04856, EC 3.1.6.1). Catalysed by arylsulfatase: FBQ74_16205, FBQ74_16710.
Lactosylceramide => Glucosylceramide. Lactosylceramide + H2O <=> Glucosylceramide + D-Galactose (R03355, EC 3.2.1.23). Catalysed by beta-galactosidase: FBQ74_07670.

This pathway is Sphingolipid metabolism - Salinimonas iocasae.
KEGG pathway salk00600
Class: Metabolism > Lipid metabolism
